glycolysis III (from glucose) in Candidatus Gallimonas intestinigallinarum
Subsystem of SRR22360831_bin.6 (ParkinsonLab/Chicken_microbiome), a genome-scale metabolic model of Candidatus Gallimonas intestinigallinarum. It holds 33 reactions and 4 genes.

reaction | equation | compartment | EC | gene rule | PMID
ATP:pyruvate 2-O-phosphotransferase | H+ + ADP + Phosphoenolpyruvate -> ATP + Pyruvate | cytosol | 2.7.1.40 | k141_68520_263_1672 | -
GTP:pyruvate 2-O-phosphotransferase | H+ + Phosphoenolpyruvate + GDP -> Pyruvate + GTP | cytosol | 2.7.1.40 | k141_68520_263_1672 | -
UTP:pyruvate 2-O-phosphotransferase | H+ + UDP + Phosphoenolpyruvate -> Pyruvate + UTP | cytosol | 2.7.1.40 | k141_68520_263_1672 | -
UTP:D-fructose-6-phosphate 1-phosphotransferase | UTP + D-fructose-6-phosphate -> H+ + UDP + D-fructose-1,6-bisphosphate | cytosol | 2.7.1.11 | k141_106510_477_1433 | -
D-fructose-1,6-bisphosphate D-glyceraldehyde-3-phosphate-lyase (glycerone-phosphate-forming) | D-fructose-1,6-bisphosphate <-> Glycerone-phosphate + Glyceraldehyde3-phosphate | cytosol | 4.1.2.13, 4.1.2.7 | k141_92262_827_15 | -
Sedoheptulose 1,7-bisphosphate D-glyceraldehyde-3-phosphate-lyase | Sedoheptulose 1,7-bisphosphate <-> Glycerone-phosphate + D-Erythrose4-phosphate | cytosol | 4.1.2.13, 4.1.2.7 | k141_92262_827_15 | -
D-Fructose 1-phosphate D-glyceraldehyde-3-phosphate-lyase | D-fructose-1-phosphate <-> D-Glyceraldehyde + Glycerone-phosphate | cytosol | 4.1.2.13, 4.1.2.7 | k141_92262_827_15 | -
beta-D-fructose-1,6-bisphosphate D-glyceraldehyde-3-phosphate-lyase (glycerone-phosphate-forming) | 1,6-di-O-phosphonato-beta-D-fructofuranose <-> Glycerone-phosphate + Glyceraldehyde3-phosphate | cytosol | 4.1.2.13, 4.1.2.7 | k141_92262_827_15 | -
UTP:Sedoheptulose 7-phosphate 1-phosphotransferase | UTP + Sedoheptulose7-phosphate -> H+ + UDP + Sedoheptulose 1,7-bisphosphate | cytosol | 2.7.1.11 | k141_106510_477_1433 | -
UTP:D-Tagatose 6-phosphate 1-phosphotransferase | UTP + D-Tagatose 6-phosphate -> H+ + UDP + D-Tagatose 1,6-biphosphate | cytosol | 2.7.1.11 | k141_106510_477_1433 | -
UTP:D-fructose-6-phosphate 1-phosphotransferase | UTP + 6-O-phosphonato-beta-D-fructofuranose -> H+ + UDP + 1,6-di-O-phosphonato-beta-D-fructofuranose | cytosol | 2.7.1.11 | k141_106510_477_1433 | -
D-glucose-6-phosphate aldose-ketose-isomerase | D-glucose-6-phosphate <-> D-fructose-6-phosphate | cytosol | 5.3.1.9 | k141_57450_6187_5138 | -
ATP:D-fructose-6-phosphate 1-phosphotransferase | ATP + D-fructose-6-phosphate -> H+ + ADP + D-fructose-1,6-bisphosphate | cytosol | 2.7.1.11 | k141_106510_477_1433 | -
CTP:D-fructose-6-phosphate 1-phosphotransferase | CTP + D-fructose-6-phosphate -> H+ + CDP + D-fructose-1,6-bisphosphate | cytosol | 2.7.1.11 | k141_106510_477_1433 | -
CTP:pyruvate 2-O-phosphotransferase | H+ + Phosphoenolpyruvate + CDP -> Pyruvate + CTP | cytosol | 2.7.1.40 | k141_68520_263_1672 | -
CTP:Sedoheptulose 7-phosphate 1-phosphotransferase | CTP + Sedoheptulose7-phosphate -> H+ + CDP + Sedoheptulose 1,7-bisphosphate | cytosol | 2.7.1.11 | k141_106510_477_1433 | -
CTP:D-Tagatose 6-phosphate 1-phosphotransferase | CTP + D-Tagatose 6-phosphate -> H+ + CDP + D-Tagatose 1,6-biphosphate | cytosol | 2.7.1.11 | k141_106510_477_1433 | -
CTP:D-fructose-6-phosphate 1-phosphotransferase | CTP + 6-O-phosphonato-beta-D-fructofuranose -> H+ + CDP + 1,6-di-O-phosphonato-beta-D-fructofuranose | cytosol | 2.7.1.11 | k141_106510_477_1433 | -
ITP:D-fructose-6-phosphate 1-phosphotransferase | ITP + D-fructose-6-phosphate -> H+ + IDP + D-fructose-1,6-bisphosphate | cytosol | 2.7.1.11 | k141_106510_477_1433 | -
ITP:pyruvate 2-O-phosphotransferase | H+ + Phosphoenolpyruvate + IDP -> Pyruvate + ITP | cytosol | 2.7.1.40 | k141_68520_263_1672 | -
ITP:Sedoheptulose 7-phosphate 1-phosphotransferase | ITP + Sedoheptulose7-phosphate -> H+ + IDP + Sedoheptulose 1,7-bisphosphate | cytosol | 2.7.1.11 | k141_106510_477_1433 | -
ITP:D-Tagatose 6-phosphate 1-phosphotransferase | ITP + D-Tagatose 6-phosphate -> H+ + IDP + D-Tagatose 1,6-biphosphate | cytosol | 2.7.1.11 | k141_106510_477_1433 | -
ITP:D-fructose-6-phosphate 1-phosphotransferase | ITP + 6-O-phosphonato-beta-D-fructofuranose -> H+ + IDP + 1,6-di-O-phosphonato-beta-D-fructofuranose | cytosol | 2.7.1.11 | k141_106510_477_1433 | -
beta-D-Glucose 6-phosphate ketol-isomerase | beta-D-Glucose 6-phosphate <-> D-fructose-6-phosphate | cytosol | 5.3.1.9 | k141_57450_6187_5138 | -
dATP:pyruvate 2-O-phosphotransferase | H+ + Phosphoenolpyruvate + dADP -> Pyruvate + dATP | cytosol | 2.7.1.40 | k141_68520_263_1672 | -
2-Phospho-D-glycerate 2,3-phosphomutase | 2-Phospho-D-glycerate <-> 3-Phosphoglycerate | cytosol | 5.4.2.12 | - | -
ATP:Sedoheptulose 7-phosphate 1-phosphotransferase | ATP + Sedoheptulose7-phosphate -> H+ + ADP + Sedoheptulose 1,7-bisphosphate | cytosol | 2.7.1.11 | k141_106510_477_1433 | -
dGTP:pyruvate 2-O-phosphotransferase | H+ + Phosphoenolpyruvate + dGDP -> Pyruvate + dGTP | cytosol | 2.7.1.40 | k141_68520_263_1672 | -
NTP:pyruvate O2-phosphotransferase | H+ + Phosphoenolpyruvate + NDP -> Pyruvate + NTP | cytosol | 2.7.1.40 | k141_68520_263_1672 | -
alpha-D-Glucose 6-phosphate ketol-isomerase | D-glucose-6-phosphate <-> beta-D-Glucose 6-phosphate | cytosol | 5.3.1.9 | k141_57450_6187_5138 | -
ATP:D-tagatose-6-phosphate 1-phosphotransferase | ATP + D-Tagatose 6-phosphate -> H+ + ADP + D-Tagatose 1,6-biphosphate | cytosol | 2.7.1.11 | k141_106510_477_1433 | -
alpha-D-Glucose 6-phosphate ketol-isomerase | 6-O-phosphonato-alpha-D-glucopyranose <-> 6-O-phosphonato-beta-D-fructofuranose | cytosol | 5.3.1.9 | k141_57450_6187_5138 | -
ATP:D-fructose-6-phosphate 1-phosphotransferase | ATP + 6-O-phosphonato-beta-D-fructofuranose -> H+ + ADP + 1,6-di-O-phosphonato-beta-D-fructofuranose | cytosol | 2.7.1.11 | k141_106510_477_1433 | -

Genes: k141_68520_263_1672, k141_106510_477_1433, k141_57450_6187_5138, k141_92262_827_15